MapMan bin: Protein homeostasis > proteolysis > metallopeptidase activities > M10-class metalloprotease (Matrixin)
Species: Elaeis guineensis
Database: MapMan bin assignment (PLAZA 5.0)
Identifier: 19.4.5.3
Parent bin: Protein homeostasis > proteolysis > metallopeptidase activities

Genes assigned to this bin (2):
- p5.00_sc00005_p0086
- p5.00_sc07209_p0001
